A KEGG organism pathway
Organism: Microbacterium binotii (Prokaryotes > Bacteria > Actinomycetota > Microbacterium)
Derived from the reference map by orthology, which does not show that the pathway is active here.
Only part of this genome's gene assignments is listed here.

[Reaction sequence 1]
1. alpha-D-Glucose => alpha-D-Glucose 6-phosphate. ATP + alpha-D-Glucose <=> ADP + alpha-D-Glucose 6-phosphate (R01786, EC 2.7.1.2). Catalysed by glucokinase: LXM64_10090, LXM64_12500. Alternatively: Polyphosphate + alpha-D-Glucose <=> Polyphosphate + alpha-D-Glucose 6-phosphate (R02189, EC 2.7.1.63). Catalysed by polyphosphate glucokinase: LXM64_09170.
2. alpha-D-Glucose 6-phosphate <=> D-Fructose 6-phosphate (R13199, EC 5.3.1.9). Catalysed by glucose-6-phosphate isomerase: pgi (LXM64_05760), LXM64_08150.
3. D-Fructose 6-phosphate => D-Fructose 1,6-bisphosphate. ATP + D-Fructose 6-phosphate <=> ADP + D-Fructose 1,6-bisphosphate (R00756, EC 2.7.1.11). Catalysed by ATP-dependent phosphofructokinase / diphosphate-dependent phosphofructokinase: LXM64_11200.
4. D-Fructose 1,6-bisphosphate <=> Glycerone phosphate + D-Glyceraldehyde 3-phosphate (R01068, EC 4.1.2.13). Catalysed by fructose-bisphosphate aldolase, class II: fbaA (LXM64_06005), LXM64_13315.
5. Glycerone phosphate <=> D-Glyceraldehyde 3-phosphate. D-Glyceraldehyde 3-phosphate <=> Glycerone phosphate (R01015, EC 5.3.1.1). Catalysed by triosephosphate isomerase (TIM): tpiA (LXM64_08120).
6. D-Glyceraldehyde 3-phosphate <=> 3-Phospho-D-glyceroyl phosphate. D-Glyceraldehyde 3-phosphate + Orthophosphate + NAD+ <=> 3-Phospho-D-glyceroyl phosphate + NADH + H+ (R01061, EC 1.2.1.12). Catalysed by glyceraldehyde 3-phosphate dehydrogenase (phosphorylating): gap (LXM64_08110).
7. 3-Phospho-D-glyceroyl phosphate <=> 3-Phospho-D-glycerate. ATP + 3-Phospho-D-glycerate <=> ADP + 3-Phospho-D-glyceroyl phosphate (R01512, EC 2.7.2.3). Catalysed by phosphoglycerate kinase: LXM64_08115.
8. 3-Phospho-D-glycerate <=> 2-Phospho-D-glycerate. 2-Phospho-D-glycerate <=> 3-Phospho-D-glycerate (R01518, EC 5.4.2.11). Catalysed by 2,3-bisphosphoglycerate-dependent phosphoglycerate mutase: LXM64_04890.
9. 2-Phospho-D-glycerate <=> Phosphoenolpyruvate. 2-Phospho-D-glycerate <=> Phosphoenolpyruvate + H2O (R00658, EC 4.2.1.11). Catalysed by enolase 1/2/3: eno (LXM64_05860).
10. Phosphoenolpyruvate => Pyruvate. ATP + Pyruvate <=> ADP + Phosphoenolpyruvate (R00200, EC 2.7.1.40). Catalysed by pyruvate kinase: pyk (LXM64_08490).

[Reaction sequence 2]
1. Oxaloacetate => Phosphoenolpyruvate. GTP + Oxaloacetate <=> GDP + Phosphoenolpyruvate + CO2 (R00431, EC 4.1.1.32). Catalysed by phosphoenolpyruvate carboxykinase (GTP): LXM64_12375. Alternatively: ITP + Oxaloacetate <=> IDP + Phosphoenolpyruvate + CO2 (R00726, EC 4.1.1.32). Catalysed by phosphoenolpyruvate carboxykinase (GTP): LXM64_12375.
2. Phosphoenolpyruvate <=> 2-Phospho-D-glycerate. Reaction R00658 (eno), as in step 9 of reaction sequence 1.
3. 2-Phospho-D-glycerate <=> 3-Phospho-D-glycerate. Reaction R01518 (LXM64_04890), as in step 8 of reaction sequence 1.
4. 3-Phospho-D-glycerate <=> 3-Phospho-D-glyceroyl phosphate. Reaction R01512 (LXM64_08115), as in step 7 of reaction sequence 1.
5. 3-Phospho-D-glyceroyl phosphate <=> D-Glyceraldehyde 3-phosphate. Reaction R01061 (gap), as in step 6 of reaction sequence 1.
6. D-Glyceraldehyde 3-phosphate <=> Glycerone phosphate. Reaction R01015 (tpiA), as in step 5 of reaction sequence 1.
7. Glycerone phosphate + D-Glyceraldehyde 3-phosphate <=> D-Fructose 1,6-bisphosphate. Reaction R01068 (fbaA, LXM64_13315), as in step 4 of reaction sequence 1.
8. D-Fructose 1,6-bisphosphate => D-Fructose 6-phosphate. D-Fructose 1,6-bisphosphate + H2O <=> D-Fructose 6-phosphate + Orthophosphate (R00762, EC 3.1.3.11). Catalysed by fructose-1,6-bisphosphatase II: glpX (LXM64_06010).

[Reaction sequence 3]
1. Pyruvate + Thiamin diphosphate => 2-(alpha-Hydroxyethyl)thiamine diphosphate. Pyruvate + Thiamin diphosphate <=> 2-(alpha-Hydroxyethyl)thiamine diphosphate + CO2 (R00014, EC 1.2.4.1). Catalysed by pyruvate dehydrogenase E1 component: aceE (LXM64_09255).
2. 2-(alpha-Hydroxyethyl)thiamine diphosphate + Enzyme N6-(lipoyl)lysine <=> [Dihydrolipoyllysine-residue acetyltransferase] S-acetyldihydrolipoyllysine + Thiamin diphosphate (R03270, EC 1.2.4.1). Catalysed by pyruvate dehydrogenase E1 component: aceE.
3. [Dihydrolipoyllysine-residue acetyltransferase] S-acetyldihydrolipoyllysine <=> Acetyl-CoA + Enzyme N6-(dihydrolipoyl)lysine. Acetyl-CoA + Enzyme N6-(dihydrolipoyl)lysine <=> CoA + [Dihydrolipoyllysine-residue acetyltransferase] S-acetyldihydrolipoyllysine (R02569, EC 2.3.1.12). Catalysed by pyruvate dehydrogenase E2 component (dihydrolipoyllysine-residue acetyltransferase): sucB (LXM64_09100).
* Alternative to steps 1-3: Pyruvate => Acetyl-CoA. Pyruvate + CoA + NAD+ <=> Acetyl-CoA + CO2 + NADH + H+ (R00209, EC 1.2.1.104). Catalysed by pyruvate dehydrogenase E1 component: aceE; dihydrolipoyl dehydrogenase: lpdA (LXM64_09095), lpdA (LXM64_10140); pyruvate dehydrogenase E2 component (dihydrolipoyllysine-residue acetyltransferase): sucB.
4. Enzyme N6-(dihydrolipoyl)lysine <=> Enzyme N6-(lipoyl)lysine. Enzyme N6-(dihydrolipoyl)lysine + NAD+ <=> Enzyme N6-(lipoyl)lysine + NADH + H+ (R07618, EC 1.8.1.4). Catalysed by dihydrolipoyl dehydrogenase: lpdA.

[Further reactions]
* alpha-D-Glucose <=> beta-D-Glucose (R01602, EC 5.1.3.3). Catalysed by aldose 1-epimerase: LXM64_01135, LXM64_02790.
* beta-D-Glucose => beta-D-Glucose 6-phosphate. ATP + beta-D-Glucose <=> ADP + beta-D-Glucose 6-phosphate (R01600, EC 2.7.1.2). Catalysed by glucokinase: LXM64_10090, LXM64_12500.
* beta-D-Glucose => beta-D-Glucose 6-phosphate. Polyphosphate + beta-D-Glucose <=> Polyphosphate + beta-D-Glucose 6-phosphate (R02187, EC 2.7.1.63). Catalysed by polyphosphate glucokinase: LXM64_09170.
* alpha-D-Glucose 6-phosphate <=> beta-D-Glucose 6-phosphate (R02739, EC 5.3.1.9). Catalysed by glucose-6-phosphate isomerase: pgi, LXM64_08150.
* alpha-D-Glucose 6-phosphate <=> beta-D-Fructose 6-phosphate (R02740, EC 5.3.1.9). Catalysed by glucose-6-phosphate isomerase: pgi, LXM64_08150.
* D-Fructose 6-phosphate <=> D-Fructose 1,6-bisphosphate. Diphosphate + D-Fructose 6-phosphate <=> Orthophosphate + D-Fructose 1,6-bisphosphate (R00764, EC 2.7.1.90). Catalysed by ATP-dependent phosphofructokinase / diphosphate-dependent phosphofructokinase: LXM64_11200.
* Acetate => Acetyl-CoA. ATP + Acetate + CoA <=> AMP + Diphosphate + Acetyl-CoA (R00235, EC 6.2.1.1). Catalysed by acetyl-CoA synthetase: LXM64_01310, acs (LXM64_04600), acs (LXM64_05425).
* Acetaldehyde <=> Acetate. Acetaldehyde + NADP+ + H2O <=> Acetate + NADPH + H+ (R00711, EC 1.2.1.-). Catalysed by aldehyde dehydrogenase: LXM64_15915.
* (S)-Lactate <=> Pyruvate. (S)-Lactate + NAD+ <=> Pyruvate + NADH + H+ (R00703, EC 1.1.1.27). Catalysed by L-lactate dehydrogenase: LXM64_01765.
* Ethanol <=> Acetaldehyde. Ethanol + NAD+ <=> Acetaldehyde + NADH + H+ (R00754, EC 1.1.1.1). Catalysed by acetaldehyde dehydrogenase / alcohol dehydrogenase: adhE (LXM64_07180).
* D-Glucose 1-phosphate <=> alpha-D-Glucose 6-phosphate (R00959, EC 5.4.2.2). Catalysed by phosphoglucomutase: pgm (LXM64_13870).
* Salicin 6-phosphate => beta-D-Glucose 6-phosphate. Salicin 6-phosphate + H2O <=> Salicyl alcohol + beta-D-Glucose 6-phosphate (R05134, EC 3.2.1.86). Catalysed by 6-phospho-beta-glucosidase: LXM64_14220.
* Arbutin 6-phosphate => beta-D-Glucose 6-phosphate. Arbutin 6-phosphate + H2O <=> Hydroquinone + beta-D-Glucose 6-phosphate (R05133, EC 3.2.1.86). Catalysed by 6-phospho-beta-glucosidase: LXM64_14220.

The pathway described above: Glycolysis / Gluconeogenesis - Microbacterium binotii
KEGG pathway mbin00010
Class: Metabolism > Carbohydrate metabolism

[Modules complete in this genome]
* Glycolysis, core module involving three-carbon compounds (M00002)
* Gluconeogenesis, oxaloacetate => fructose-6P (M00003)
* Glycolysis (Embden-Meyerhof pathway), glucose => pyruvate (M00001)
* Pyruvate oxidation, pyruvate => acetyl-CoA (M00307)
